RNA processing > messenger ribonucleoparticle (mRNP) export > TREX-2 mRNP trafficking complex > component PCID2/Thp1
Acer truncatum, MapMan bin assignment (PLAZA 5.0)

Identifier: 16.10.2.2
Parent bin: RNA processing > messenger ribonucleoparticle (mRNP) export > TREX-2 mRNP trafficking complex

Genes assigned to this bin (1):
- Atru.chr7.1579
